CTP biosynthesis via salvage pathway in Rhodoferax fermentans

Class: Pyrimidine metabolism. Proteins placed by automatic annotation (unreviewed entries).

Sub-pathway: CTP from cytidine
Step 1 of 3: uridine/cytidine kinase (EC 2.7.1.48). Genes: udk (RF819_16710, A0A1T1AVS9)
  uridine + ATP = UMP + ADP + H(+) [RHEA:16825]
  cytidine + ATP = CMP + ADP + H(+) [RHEA:24674]
